EMBL GEMs Ruegeria conchae TW15: Oxidative Phosphorylation
Organism: Ruegeria conchae TW15
17 reactions and 24 genes.
The model file names no subsystems; reactions are grouped by the subsystem or pathway that their identifiers have in BiGG, VMH, KEGG or MetaCyc, so a group may be only a fragment of its pathway.

1. Cytochrome oxidase bo3 (ubiquinol-8: 4 protons) (periplasm) (CYTBO3_4pp)
   4 H+ [cytosol] + 0.5 O2 [cytosol] + Ubiquinol-8 [cytosol] => H2O [cytosol] + Ubiquinone-8 [cytosol] + 4 H+ [periplasm]
   Genes: WP_010441481.1 and WP_010441483.1 and WP_010441486.1 and WP_010441488.1

2. Glycerol-3-phosphate dehydrogenase (ubiquinone-8) (G3PD5)
   Glycerol 3-phosphate + Ubiquinone-8 => Dihydroxyacetone phosphate + Ubiquinol-8  (cytosol)
   Genes: WP_029621772.1

3. Glucose dehydrogenase (ubiquinone-8 as acceptor) (periplasm) (GLCDpp)
   Ubiquinone-8 [cytosol] + D-Glucose [periplasm] + H2O [periplasm] => Ubiquinol-8 [cytosol] + D-Gluconate [periplasm] + H+ [periplasm]
   Genes: WP_010440179.1

4. L-Lactate dehydrogenase (ubiquinone) (L_LACD2), EC 1.1.2.3
   L-Lactate + Ubiquinone-8 => Pyruvate + Ubiquinol-8  (cytosol)
   Genes: WP_010438057.1 or WP_010441979.1

5. NADPH Quinone Reductase (Ubiquinone-8) (NADPHQR2)
   H+ + NADPH + Ubiquinone-8 => NADP+ + Ubiquinol-8  (cytosol)
   Genes: WP_010443605.1

6. NAD transhydrogenase (NADTRHD), EC 1.6.1.3
   NAD+ + NADPH => NADH + NADP+  (cytosol)
   Genes: WP_010441381.1 or (WP_010442808.1 and WP_010442809.1)

7. QRr
   H+ + NADPH + Ubiquinone => NADP+ + Ubiquinol  (cytosol)
   Genes: WP_010443603.1

8. NAD(P) transhydrogenase (THD2), EC 1.6.1.1
   NADH [cytosol] + NADP+ [cytosol] + 2 H+ [extracellular space] => 2 H+ [cytosol] + NAD+ [cytosol] + NADPH [cytosol]
   Genes: WP_010442808.1 and WP_010442809.1

9. NAD(P) transhydrogenase (periplasm) (THD2pp), EC 1.6.1.1
   NADH [cytosol] + NADP+ [cytosol] + 2 H+ [periplasm] => 2 H+ [cytosol] + NAD+ [cytosol] + NADPH [cytosol]
   Genes: WP_010442808.1 and WP_010442809.1

10. Trimethylamine N-oxide reductase (demethylmenaquinol 8) (TMAOR2e)
   2-Demethylmenaquinol 8 [cytosol] + H+ [extracellular space] + Trimethylamine N-oxide [extracellular space] => 2-Demethylmenaquinone 8 [cytosol] + H2O [extracellular space] + Trimethylamine [extracellular space]
   Genes: WP_010437835.1 and WP_010437837.1

11. Trimethylamine N-oxide reductase (demethylmenaquinol 8) (periplasm) (TMAOR2pp)
   2-Demethylmenaquinol 8 [cytosol] + H+ [periplasm] + Trimethylamine N-oxide [periplasm] => 2-Demethylmenaquinone 8 [cytosol] + H2O [periplasm] + Trimethylamine [periplasm]
   Genes: WP_010437835.1 and WP_010437837.1

12. Thioredoxin reductase (NADPH) (TRDR), EC 1.8.1.9
   H+ + NADPH + Oxidized thioredoxin => NADP+ + Reduced thioredoxin  (cytosol)
   Genes: WP_010437895.1 or WP_010440813.1 or WP_010441795.1 or WP_010443664.1 or (WP_010440813.1 and WP_010441795.1) or (WP_010441795.1 and WP_010442999.1)

13. CYO1a
   2 H+ [cytosol] + 2 Ferricytochrome c [cytosol] + Ubiquinol [cytosol] => 2 H+ [extracellular space] + 2 Ferrocytochrome c C42H53FeN8O6S2 [cytosol] + Ubiquinone [cytosol]

14. CYO1b
   0.5 O2 + 2 Ferrocytochrome c C42H53FeN8O6S2 => H2O + 2 Ferricytochrome c  (cytosol)
   Genes: WP_010439338.1 and WP_010441672.1 and WP_010441673.1 and WP_029621961.1

15. L-Lactate dehydrogenase (menaquinone) (L_LACD3), EC 1.1.2.3
   L-Lactate + Menaquinone 8 => Menaquinol 8 + Pyruvate  (cytosol)
   Genes: WP_010438057.1 or WP_010441979.1

16. Trimethylamine N-oxide reductase (menaquinol 8) (TMAOR1e)
   Menaquinol 8 [cytosol] + H+ [extracellular space] + Trimethylamine N-oxide [extracellular space] => Menaquinone 8 [cytosol] + H2O [extracellular space] + Trimethylamine [extracellular space]
   Genes: WP_010437835.1 and WP_010437837.1

17. Trimethylamine N-oxide reductase (menaquinol 8) (periplasm) (TMAOR1pp)
   Menaquinol 8 [cytosol] + H+ [periplasm] + Trimethylamine N-oxide [periplasm] => Menaquinone 8 [cytosol] + H2O [periplasm] + Trimethylamine [periplasm]
   Genes: WP_010437835.1 and WP_010437837.1